Cyanoamino acid metabolism - Edwardsiella anguillarum
KEGG pathway ete00460
Organism: Edwardsiella anguillarum (Prokaryotes > Bacteria > Enterobacteria > Edwardsiella)
Derived from the reference map by orthology, which does not show that the pathway is active here.
Class: Metabolism > Metabolism of other amino acids

Reactions
* L-Aspartate => L-Asparagine. ATP + L-Aspartate + Ammonia <=> AMP + Diphosphate + L-Asparagine (R00483, EC 6.3.1.1). Catalysed by aspartate--ammonia ligase: asnA (ETEE_1746).
* L-Asparagine => L-Aspartate. L-Asparagine + H2O <=> L-Aspartate + Ammonia (R00485, EC 3.5.1.1). Catalysed by L-asparaginase: ansA (ETEE_0167), ansA (ETEE_3492).
* Dhurrin => (S)-4-Hydroxymandelonitrile. Dhurrin + H2O <=> (S)-4-Hydroxymandelonitrile + beta-D-Glucose (R10035, EC 3.2.1.21). Catalysed by beta-glucosidase: ETEE_1806, ETEE_1086, ETEE_0395.
* Glycine <=> L-Serine. 5,10-Methylenetetrahydrofolate + Glycine + H2O <=> Tetrahydrofolate + L-Serine (R00945, EC 2.1.2.1). Catalysed by glycine hydroxymethyltransferase: glyA (ETEE_1041).
* Prunasin => Mandelonitrile. Prunasin + H2O <=> Mandelonitrile + D-Glucose (R02558, EC 3.2.1.21). Catalysed by beta-glucosidase: ETEE_1806, ETEE_1086, ETEE_0395.
* Amygdalin => Prunasin. Prunasin + D-Glucose <=> Amygdalin + H2O (R02985, EC 3.2.1.21). Catalysed by beta-glucosidase: ETEE_1806, ETEE_1086, ETEE_0395.
* Lotaustralin => (2R)-2-Hydroxy-2-methylbutanenitrile. Lotaustralin + H2O <=> (2R)-2-Hydroxy-2-methylbutanenitrile + beta-D-Glucose (R10039, EC 3.2.1.21). Catalysed by beta-glucosidase: ETEE_1806, ETEE_1086, ETEE_0395.
* Linamarin => Acetone cyanohydrin. Linamarin + H2O <=> Acetone cyanohydrin + beta-D-Glucose (R10040, EC 3.2.1.21). Catalysed by beta-glucosidase: ETEE_1806, ETEE_1086, ETEE_0395.
